A KEGG organism pathway
Organism: Gordonia phthalatica (Prokaryotes > Bacteria > Actinomycetota > Gordonia)
Derived from the reference map by orthology, which does not show that the pathway is active here.
Only part of this genome's gene assignments is listed here.

## Genes
  ACH46_10435: methionine synthase [K00548; EC 2.1.1.13]
  ACH46_08905: thymidylate synthase [K00560; EC 2.1.1.45]
  ACH46_05355: serine hydroxymethyltransferase [K00600; EC 2.1.2.1]
  ACH46_07200: serine hydroxymethyltransferase [K00600; EC 2.1.2.1]

This pathway is Folate transport and metabolism - Gordonia phthalatica.
KEGG pathway goq04981
Class: Organismal Systems > Digestive system
